Organism: Nelumbo nucifera
Source: SacredlotusCyc enzyme list, placed on PMN pathways by enzyme name (computationally predicted pathway/genome database)

Reactions in order:
1. S-adenosyl-L-methionine + trans-resveratrol => 3-methoxy-4',5-dihydroxy-trans-stilbene + S-adenosyl-L-homocysteine + H+
   enzyme: resveratrol O-methyltransferase, encoded by LOC104599501, LOC109114839
2. S-adenosyl-L-methionine + 3-methoxy-4',5-dihydroxy-trans-stilbene => pterostilbene + S-adenosyl-L-homocysteine + H+
   enzyme: 3-methoxy-4',5-dihydroxy-trans-stilbene methyltransferase, encoded by LOC104599501, LOC109114839

Genes (2): LOC104599501, LOC109114839

Pathway name: pterostilbene biosynthesis

Identifier: PWY-6665
Pathway class: Stilbene Biosynthesis
Linked pathways: trans-resveratrol -> resveratrol biosynthesis
Expected taxonomic range: Viridiplantae
Expected taxonomic range: Viridiplantae
References: PMID 18799660, 21116625, 21056131, 20807001

Summary (from the reference record of this pathway):
The compound pterostilbene is a stilbene produced by a number of plants as a defense response compound. Its localization varies in different plant species, it is commonly found in leaves and fruits such as Vitis vinifera and blueberries, in the heartwood of sandalwood trees, and in barks of Guibourtia tessmanii [PMID 12150803]. pterostilbene has been subjected to a number of pharmacological studies because of their known medicinal properties in folk medicine. Its chemical structure is very similar to resveratrol, but because of its double methylated nature it carries higher bioavailability [PMID 21116625], and thus has a higher transport rate into cells. Based on animal studies, pterostilbene has been shown to be effective as an antineoplastic [PMID 21056131] antiinflammatory as well as anti-oxidant agent and all these properties are reviewed in this monograph [PMID 20807001]. In this pathway, the methyltransferase enzymes responsible for the formation of pterostilbene from the precursor resveratrol via resveratrol monomethyl ether has been cloned [PMID 18799660].
